Organism: Methylosinus trichosporium OB3b, genome GCF_002752655.1 (Alphaproteobacteria); 6 of 7 orthologous groups of one pathway present.

- SsuD, Pyrimidine monooxygenase RutA (COG2141; EC 1.14.99.46): CQW49_RS16795 (WP_003608619.1, 334 aa), CQW49_RS16980 (WP_003608551.1, 323 aa), CQW49_RS18135 (WP_003610210.1, 330 aa), CQW49_RS21505 (WP_003614160.1, 1250 aa)
- PncA, Ureidoacrylate amidohydrolase (COG1335; EC 3.5.1.110): CQW49_RS12080 (WP_003612266.1, 190 aa)
- RidA, Enamine deaminase RidA (COG0251; EC 3.5.99.10): CQW49_RS04185 (WP_003613158.1, 160 aa), CQW49_RS16105 (WP_003611705.1, 116 aa)
- NfnB, Malonic semialdehyde reductase (COG0778; EC 1.1.1.298): CQW49_RS01805 (WP_003613174.1, 245 aa), CQW49_RS04255 (WP_003613130.1, 203 aa), CQW49_RS20825 (WP_003611439.1, 284 aa)
- YdfG, 3-hydroxy acid dehydrogenase (COG4221; 1.1.1.298;EC 1.1.1.381): CQW49_RS00105 (WP_003614436.1, 230 aa), CQW49_RS18395 (WP_003613730.1, 246 aa)
- RutF, NADH-flavin reductase (COG1853; EC 1.5.1.42): CQW49_RS00025 (WP_003614455.1, 228 aa)
Not found in this genome: UraA (COG2233)

Pathway or system: Pyrimidine degradation.
